Fructose and mannose metabolism - Halanaeroarchaeum sulfurireducens HSR2
KEGG pathway hsu00051
Organism: Halanaeroarchaeum sulfurireducens HSR2 (Prokaryotes > Archaea > Methanobacteriota > Halanaeroarchaeum)
The steps and any description are KEGG's general ones. This genome's genes are matched to them by orthology.
Class: Metabolism > Carbohydrate metabolism

## Reactions
- D-Mannose 6-phosphate <=> D-Mannose 1-phosphate (R01818, EC 5.4.2.8). Catalysed by phosphomannomutase / phosphoglucomutase: pmu1 (HLASF_0143).
- GDP-4-dehydro-6-deoxy-D-mannose => GDP-L-fucose. GDP-L-fucose + NADP+ <=> GDP-4-dehydro-6-deoxy-D-mannose + NADPH + H+ (R05692, EC 1.1.1.271). Catalysed by GDP-L-fucose synthase: galE3 (HLASF_0940).
- D-Fructose 1,6-bisphosphate => D-Fructose 6-phosphate. D-Fructose 1,6-bisphosphate + H2O <=> D-Fructose 6-phosphate + Orthophosphate (R00762, EC 3.1.3.11). Catalysed by fructose-1,6-bisphosphatase I: fbp (HLASF_1220).
- D-Fructose 1,6-bisphosphate <=> D-Glyceraldehyde 3-phosphate. D-Fructose 1,6-bisphosphate <=> Glycerone phosphate + D-Glyceraldehyde 3-phosphate (R01068, EC 4.1.2.13). Catalysed by fructose-bisphosphate aldolase, class I: fba2 (HLASF_1221); fructose-bisphosphate aldolase / 2-amino-3,7-dideoxy-D-threo-hept-6-ulosonate synthase: fba1 (HLASF_0623).
- D-Glyceraldehyde 3-phosphate <=> Glycerone phosphate (R01015, EC 5.3.1.1). Catalysed by triosephosphate isomerase (TIM): tpiA (HLASF_1552).
- D-Fructose => D-Fructose 1-phosphate. ATP + D-Fructose <=> ADP + D-Fructose 1-phosphate (R00866, EC 2.7.1.3). Catalysed by ketohexokinase: HLASF_1194.
- D-Fructose 1-phosphate <=> Glycerone phosphate + D-Glyceraldehyde (R02568, EC 4.1.2.13). Catalysed by fructose-bisphosphate aldolase, class I: fba2; fructose-bisphosphate aldolase / 2-amino-3,7-dideoxy-D-threo-hept-6-ulosonate synthase: fba1.
